Lipoprotein biosynthesis (signal peptide cleavage) in Micromonospora chokoriensis

Class: Protein modification. Proteins placed by automatic annotation (unreviewed entries).

Other members. Genes: lspA (GA0070612_2975, A0A1C4WXQ7), lspA (GA0070612_3656, A0A1C4XJD3)
